Organism: Vagococcus fluvialis bH819. Proteins placed by automatic annotation (unreviewed entries).

Sub-pathway: carbamoyl phosphate from L-arginine
Step 1 of 2: arginine deiminase (EC 3.5.3.6). Genes: arcA (FM121_12610, A0A1X6WRL7)
  L-arginine + H2O = L-citrulline + NH4(+) [RHEA:19597]

Pathway: L-arginine degradation via ADI pathway (amino-acid degradation) in Vagococcus fluvialis bH819.
